# RNA biosynthesis > RNA polymerase II-dependent transcription > transcription co-activation

Organism: Marchantia polymorpha
Source: MapMan bin assignment (PLAZA 5.0)

RNA biosynthesis > RNA polymerase II-dependent transcription > transcription co-activation > TAF module shared with SAGA/TFIId complexes (5):
Mapoly0011s0105, Mapoly0040s0126, Mapoly0152s0015, Mapoly0047s0024, Mapoly0009s0169

RNA biosynthesis > RNA polymerase II-dependent transcription > transcription co-activation > TFIId complex (11):
- Mapoly0006s0068
- Mapoly0010s0177
- Mapoly0011s0044
- Mapoly0014s0115
- Mapoly0015s0206
- Mapoly0025s0099
- Mapoly0033s0143
- Mapoly0036s0080
- Mapoly0066s0092
- Mapoly0154s0004
- Mapoly0169s0015

RNA biosynthesis > RNA polymerase II-dependent transcription > transcription co-activation > SAGA complex (16):
Mapoly0005s0063, Mapoly0010s0177, Mapoly0055s0059, Mapoly0053s0037, Mapoly0066s0092, Mapoly0008s0254, Mapoly0029s0028, Mapoly0074s0018, Mapoly0048s0004, Mapoly0187s0003, Mapoly0005s0060, Mapoly0010s0094, Mapoly0009s0091, Mapoly0086s0009, Mapoly0043s0055, Mapoly0033s0143

RNA biosynthesis > RNA polymerase II-dependent transcription > transcription co-activation > MEDIATOR complex (32):
- Mapoly0012s0015
- Mapoly0005s0093
- Mapoly0013s0130
- Mapoly0004s0244
- Mapoly0005s0080
- Mapoly0110s0011
- Mapoly0704s0001
- Mapoly0129s0030
- Mapoly0151s0039
- Mapoly0010s0026
- Mapoly0098s0031
- Mapoly0097s0017
- Mapoly0012s0176
- Mapoly0126s0036
- Mapoly0029s0023
- Mapoly0014s0199
- MapolyY_A0045
- Mapoly0022s0114
- Mapoly0027s0148
- Mapoly0023s0045
- Mapoly0096s0053
- Mapoly0162s0020
- Mapoly0052s0099
- Mapoly0090s0009
- Mapoly0002s0340
- Mapoly0161s0019
- Mapoly0007s0225
- Mapoly0007s0084
- Mapoly0029s0052
- Mapoly0018s0023
- Mapoly0066s0087
- Mapoly0003s0019

Identifier: 15.3.4
Parent bin: RNA biosynthesis > RNA polymerase II-dependent transcription
Child terms with annotated genes: RNA biosynthesis > RNA polymerase II-dependent transcription > transcription co-activation > TAF module shared with SAGA/TFIId complexes (5); RNA biosynthesis > RNA polymerase II-dependent transcription > transcription co-activation > TFIId complex (11); RNA biosynthesis > RNA polymerase II-dependent transcription > transcription co-activation > SAGA complex (16); RNA biosynthesis > RNA polymerase II-dependent transcription > transcription co-activation > MEDIATOR complex (32)
